PpGpp biosynthesis in Weissella minor

Class: Purine metabolism. Proteins placed by automatic annotation (unreviewed entries).

Sub-pathway: ppGpp from GTP
Step 1 of 2: GTP diphosphokinase (EC 2.7.6.5). Genes: IV67_GL000251 (A0A0R2JQC6)
  GTP + ATP = guanosine 3'-diphosphate 5'-triphosphate + AMP [RHEA:22088]

Not placed at a step:
Other members. Genes: IV67_GL000713 (A0A0R2JIV1)
